Sulfate assimilation in Camarhynchus parvulus

Class: Sulfur metabolism. Proteins placed by automatic annotation (unreviewed entries).

Other members. Genes: PAPSS2 (A0A8C3Q8M3), PAPSS1 (A0A8C3QAH4)
